Pathway: Nucleotide excision repair - Tribolium castaneum (red flour beetle)
KEGG pathway tca03420
Organism: Tribolium castaneum (red flour beetle) (Eukaryotes > Animals > Insects > Coleoptera)
The steps and any description are KEGG's general ones. This genome's genes are matched to them by orthology.
Class: Genetic Information Processing > Replication and repair

## Genes
- Roc1a (655935): RING-box protein 1A [K03868; EC 2.3.2.32]
- Cul4 (100141956): cullin-4A [K10609]
- pic (664450): DNA damage-binding protein 1 [K10610]
- Xpc (664448): DNA repair protein complementing XP-C cells homolog [K10838]
- Rad23 (663206): UV excision repair protein RAD23 homolog B [K10839]
- 664195: DNA excision repair protein ERCC-6 [K10841]
- RpII215 (662266): DNA-directed RNA polymerase II subunit RPB1 [K03006; EC 2.7.7.6]
- RpII140 (663520): DNA-directed RNA polymerase II subunit RPB2 [K03010; EC 2.7.7.6]
- Polr2C (659215): DNA-directed RNA polymerase II subunit RPB3 [K03011]
- Rpb5 (664433): DNA-directed RNA polymerases I, II, and III subunit RPABC1 [K03013]
- RpII18 (664251): DNA-directed RNA polymerases I, II, and III subunit RPABC2 [K03014]
- Rpb7 (658868): DNA-directed RNA polymerase II subunit RPB7 [K03015]
- Rpb8 (658676): DNA-directed RNA polymerases I, II, and III subunit RPABC3 [K03016]
- Polr2L (100240683): RNA polymerase II subunit 10 [K03007]
- Rpb12 (103313918): DNA-directed RNA polymerases I, II, and III subunit RPABC4 [K03009]
- Rpb11 (655304): DNA-directed RNA polymerase II subunit RPB11 [K03008]
- Polr2M (103314976): uncharacterized LOC103314976 [K21987]
- Cdk7 (655114): cyclin-dependent kinase 7 [K02202; EC 2.7.11.22, 2.7.11.23]
- Mat1 (664492): CDK-activating kinase assembly factor MAT1 [K10842]
- CycH (661731): cyclin-H [K06634]
- hay (663362): DNA excision repair protein haywire [K10843; EC 5.6.2.4]
- Xpd (659447): TFIIH basal transcription factor complex helicase XPD subunit [K10844; EC 5.6.2.3]
- Tfb5 (103313946): general transcription factor IIH subunit 5 [K10845]
- Tfb1 (664231): general transcription factor IIH subunit 1 [K03141]
- Ssl1 (656126): general transcription factor IIH subunit 2 [K03142]
- Tfb4 (664021): general transcription factor IIH subunit 3 [K03143]
- mrn (659751): general transcription factor IIH subunit 4 [K03144]
- mus201 (663972): DNA repair protein complementing XP-G cells homolog [K10846]
- Xpac (662706): DNA repair protein complementing XP-A cells homolog [K10847]
- RpA-70 (658625): replication protein A 70 kDa DNA-binding subunit [K07466]
- Rpa2 (658683): replication protein A2 [K10739]
- 657575: replication protein A 32 kDa subunit [K10739]
- 656876: replication protein A 14 kDa subunit A [K10740]
- mei-9 (100142060): meiotic 9 [K10848; EC 3.1.-.-]
- Ercc1 (658919): DNA excision repair protein ERCC-1 [K10849]
- PolD1 (655638): DNA polymerase delta catalytic subunit [K02327; EC 2.7.7.7]
- PolD2 (661566): DNA polymerase delta subunit 2 [K02328]
- PolD3 (656813): nucleolin [K03504]
- DNApol-epsilon255 (657660): DNA polymerase epsilon catalytic subunit A [K02324; EC 2.7.7.7]
- DNApol-epsilon58 (656613): DNA polymerase epsilon subunit 2 [K02325; EC 2.7.7.7]
- Chrac-14 (656342): DNA polymerase epsilon subunit 3 [K02326; EC 2.7.7.7]
- PolE4 (660566): DNA polymerase epsilon subunit 4 [K03506; EC 2.7.7.7]
- PCNA (664086): proliferating cell nuclear antigen [K04802]
- Gnf1 (656183): replication factor C subunit 1 [K10754]
- RfC4 (656317): replication factor C subunit 2 [K10755]
- 663583: replication factor C subunit 4 [K10755]
- RfC38 (655220): replication factor C subunit 3 [K10756]
- Septin4 (103314078): replication factor C subunit 5 [K10756]
- DNAlig1 (658633): DNA ligase [K10747; EC 6.5.1.1, 6.5.1.6, 6.5.1.7]
